Organism: Cynara cardunculus var. scolymus

Inferred computationally, by protein orthology, from the curated rice pathway; names of forms and residue numbers follow that pathway's proteins.

Steps, following the curated links (steps without a link are placed after those that make their inputs):

Reaction 1: Synthesis of 6-10 nucelotide RNA primer at origin
Reaction: DNA polymerase alpha:primase:POLE:origin complex + NTP => POLE + RNA primer:origin duplex:DNA polymerase alpha:primase complex
Takes place in: nucleoplasm
Enzyme or catalyst: DNA polymerase alpha:primase:POLE:origin complex, DNA-directed RNA polymerase activity (EC 2.7.7.6)
Where:
  DNA polymerase alpha:primase:POLE:origin complex = complex of Ccrd_012577, Ccrd_002246, Ccrd_015892, Ghost homologue of POLA4, 2 Ghost homologue of POLE1, Ghost homologue of POLE2, Ccrd_013806, origin of replication
  NTP = any of ATP, CTP, GTP, UTP
  POLE = complex of Ghost homologue of POLE1, Ccrd_013806
  RNA primer:origin duplex:DNA polymerase alpha:primase complex = complex of RNA primer, origin of replication, DNA polymerase alpha:primase
  DNA polymerase alpha:primase = complex of Ccrd_012577, Ccrd_002246, Ccrd_015892, Ghost homologue of POLA4
Follows, from another pathway: Binding of DNA polymerase alpha:primase at origin
Followed by: step 2

Reaction 2: Synthesis of 20 nucelotide primer at origin
Reaction: RNA primer:origin duplex:DNA polymerase alpha:primase complex + dATP + dCTP + dGTP + dTTP => RNA primer:origin duplex:DNA primer
Takes place in: nucleoplasm
Enzyme or catalyst: DNA polymerase alpha:primase, DNA-directed DNA polymerase activity (EC 2.7.7.7)
Where:
  RNA primer:origin duplex:DNA primer = complex of DNA primer, RNA primer:origin duplex:DNA polymerase alpha:primase complex
Leads on, in another pathway, to: Binding of RFC

Reaction 3: MCM2-7 mediated fork unwinding
Reaction: Replication Fork => Unwound Replication Fork
Takes place in: nucleoplasm
Enzyme or catalyst: MCM2-7, helicase activity
Where:
  MCM2-7 = complex of Ccrd_002183, Ccrd_026272, Ccrd_004748, Ccrd_025941, Ccrd_010528, Ccrd_004099
Leads on, in another pathway, to: Leading strand synthesis; Lagging strand synthesis

Reaction 4: Recruitment of multiple proteins at replication fork
Reaction: Homologues of CDC45 + GINS complex + MCM2-7 + Replication Fork => Unwinding complex at replication fork
Takes place in: nucleoplasm
Where:
  Homologues of CDC45 = any of Ccrd_009292, Ccrd_002141
  GINS complex = complex of Ccrd_004935, Ghost homologue of PSF2, Ccrd_016277, Ccrd_017309
  Unwinding complex at replication fork = complex of Replication Fork, Homologues of CDC45, GINS complex, MCM2-7

Genes (15): Ccrd_002141, Ccrd_002183, Ccrd_002246, Ccrd_004099, Ccrd_004748, Ccrd_004935, Ccrd_009292, Ccrd_010528, Ccrd_012577, Ccrd_013806, Ccrd_015892, Ccrd_016277, Ccrd_017309, Ccrd_025941, Ccrd_026272

Name of the pathway: DNA replication Initiation
Plant Reactome R-CCD-9675824; GO: DNA replication initiation (GO:0006270)

Part of: Synthesis of DNA